Erbb3
Organism: Mus musculus (translated from human by orthology)
Modification: phosphorylation
Evidence: text mining, prediction, high-throughput screens or automatic expansion of pathway diagrams; not curated as such by hand; the effect may be indirect
Protein name: Receptor tyrosine-protein kinase erbB-3

Proteins and sites reported downstream:
1. Akt1: Thr308 [NCI-PID; PMID 17308105]; Ser473 [NCI-PID; PMID 17308105]
2. Anxa1: Tyr21 [KEA; PMID 17570479]
3. Myc: Ser62 [REACH; PMID 26745281]
4. Nf2: Ser518 [REACH; PMID 25893302]
5. Twf1: Tyr309 [KEA; PMID 17570479]
6. Znf24: Tyr335 [KEA; PMID 17570479]